Organism: Brassica oleracea
Source: MapMan bin assignment (PLAZA 5.0)

Genes assigned to this bin (3):
- BolC5t32295H
- BolC6t35384H
- BolC8t47359H

MapMan bin: Protein translocation > endoplasmic reticulum > co-translational insertion system > SRP (signal recognition particle) complex > component SRP19
Identifier: 23.3.1.1.1
Parent bin: Protein translocation > endoplasmic reticulum > co-translational insertion system > SRP (signal recognition particle) complex
